# Protein biosynthesis > organelle machinery > mitochondrial ribosome > mitochondrial ribosome-associated proteins

Organism: Carpinus fangiana
Source: MapMan bin assignment (PLAZA 5.0)

Protein biosynthesis > organelle machinery > mitochondrial ribosome > mitochondrial ribosome-associated proteins > regulatory protein (PNM1) (1):
- Cfa014169

Protein biosynthesis > organelle machinery > mitochondrial ribosome > mitochondrial ribosome-associated proteins > regulatory protein (PPR336) (2):
- Cfa000246
- Cfa021121

Identifier: 17.7.1.3
Parent bin: Protein biosynthesis > organelle machinery > mitochondrial ribosome
Child terms with annotated genes: Protein biosynthesis > organelle machinery > mitochondrial ribosome > mitochondrial ribosome-associated proteins > regulatory protein (PNM1) (1); Protein biosynthesis > organelle machinery > mitochondrial ribosome > mitochondrial ribosome-associated proteins > regulatory protein (PPR336) (2)
